One subsystem of EMBL GEMs Bacillus soli NBRC 102451, a genome-scale metabolic model of Bacillus soli NBRC 102451: 3 reactions and 3 genes.
The model file names no subsystems; reactions are grouped by the subsystem or pathway that their identifiers have in BiGG, VMH, KEGG or MetaCyc, so a group may be only a fragment of its pathway.

reaction | equation | compartment | EC | gene rule | PMID
Glycolate oxidase | Glycolate + O2 → Glyoxylate + Hydrogen peroxide | cytosol | 1.1.3.15 | - | -
Glyoxylate oxidase | Glyoxylate + H2O + NAD+ → 2 H+ + NADH + Oxalate | cytosol | - | WP_066069731.1 or WP_066072105.1 | -
Glycine oxidase | Glycine + H2O + O2 → Glyoxylate + Hydrogen peroxide + Ammonium | cytosol | 1.4.3.19, 1.4.3.3 | WP_066066867.1 | -

Subsystem: Glyoxylate and dicarboxylate metabolism